Pathway: Sulfur relay system - Streptomyces kordofanensis
KEGG pathway skor04122
Organism: Streptomyces kordofanensis (Prokaryotes > Bacteria > Actinomycetota > Streptomyces)
The steps and any description are KEGG's general ones. This genome's genes are matched to them by orthology.
Only part of this genome's gene assignments is listed here.
Class: Genetic Information Processing > Folding, sorting and degradation

Ubiquitin and ubiquitin-like proteins (Ubls) are signalling messengers that control many cellular functions, such as cell proliferation, apoptosis, and DNA repair. It is suggested that Ub-protein modification evolved from prokaryotic sulfurtransfer systems. Molybdenum cofactor (Moco) and thiamin are sulfur-containing cofactors whose biosynthesis includes a key sulfur transfer step that uses unique sulfur carrier proteins, MoaD and ThiS. Ubiquitin, MoaD, and ThiS are all structurally related proteins whose C-termini are activated through adenylation by homologous E1-like enzymes. s2T biosynthesis may share similar chemistry with Moco and thiamin synthesis. In Saccharomyces cerevisiae, Urm1 and Uba4 function as part of a ubl protein conjugation system, though they have sequence homology to bacterial sulfur-transfer enzymes and the ability to function in sulfur transfer.

## Genes
  moaC (LUW75_14805): cyclic pyranopterin monophosphate synthase [K03637; EC 4.6.1.17]
  moaA (LUW75_19840): GTP 3',8-cyclase [K03639; EC 4.1.99.22]
